Pathway: RNA polymerase - Culicoides brevitarsis
KEGG pathway cbri03020
Organism: Culicoides brevitarsis (Eukaryotes > Animals > Insects > Diptera)
Genes are placed on KEGG's reference pathway by orthology. The organism may not use every step.
Class: Genetic Information Processing > Transcription

## Genes
RpII140 (134834949): DNA-directed RNA polymerase II subunit RPB2 [K03010; EC 2.7.7.6]
RpII215 (134831288): DNA-directed RNA polymerase II subunit RPB1 [K03006; EC 2.7.7.6]
RpII33 (134827849): DNA-directed RNA polymerase II subunit RPB3 [K03011]
Rpb11 (134831360): DNA-directed RNA polymerase II subunit RPB11 [K03008]
Polr2D (134831261): DNA-directed RNA polymerase II subunit Rpb4 [K03012]
Rpb7 (134838089): DNA-directed RNA polymerase II subunit RPB7 [K03015]
RpII15 (134829597): DNA-directed RNA polymerase II subunit RPB9 [K03017]
Polr2M (134837853): DNA-directed RNA polymerase II subunit GRINL1A [K21987]
RpIII128 (134829654): DNA-directed RNA polymerase III subunit RPC2 [K03021; EC 2.7.7.6]
Polr3A (134827804): DNA-directed RNA polymerase III subunit RPC1 [K03018; EC 2.7.7.6]
l(2)37Cg (134831850): probable DNA-directed RNA polymerases I and III subunit RPAC2 [K03020]
Polr1C (134827980): DNA-directed RNA polymerases I and III subunit RPAC1 [K03027]
Polr3C (134834035): DNA-directed RNA polymerase III subunit RPC3 [K03023]
RpIIIC53 (134830973): DNA-directed RNA polymerase III subunit RPC4 [K03026]
Polr3E (134830099): DNA-directed RNA polymerase III subunit RPC5 [K14721]
Polr3F (134833606): DNA-directed RNA polymerase III subunit RPC6 [K03025]
Polr3G (134830821): DNA-directed RNA polymerase III subunit RPC7 [K03024]
Polr3H (134838158): DNA-directed RNA polymerase III subunit RPC8 [K03022]
Polr3I (134837981): DNA-directed RNA polymerase III subunit RPC9 [K25304]
Polr3K (134830318): DNA-directed RNA polymerase III subunit RPC10 [K03019]
RpI135 (134832833): DNA-directed RNA polymerase I subunit RPA2 [K03002; EC 2.7.7.6]
RpI1 (134828063): DNA-directed RNA polymerase I subunit RPA1 [K02999; EC 2.7.7.6]
RpI12 (134835687): DNA-directed RNA polymerase I subunit RPA12 [K03000]
Polr1F (134830802): DNA-directed RNA polymerase I subunit RPA43 [K03004]
134833962: uncharacterized protein LOC134833962 [K03005]
Rpb5 (134836866): DNA-directed RNA polymerases I, II, and III subunit RPABC1 [K03013]
134829288: DNA-directed RNA polymerases I, II, and III subunit RPABC2-like [K03014]
134829575: DNA-directed RNA polymerases I, II, and III subunit RPABC2-like [K03014]
Rpb8 (134838314): DNA-directed RNA polymerases I, II, and III subunit RPABC3 [K03016]
